Adenosylcobalamin biosynthesis in Klebsiella aerogenes KCTC 2190

Class: Cofactor biosynthesis. Proteins placed by automatic annotation (unreviewed entries).

Sub-pathway: adenosylcobalamin from cob(II)yrinate a,c-diamide
Step 2 of 7: corrinoid adenosyltransferase (EC 2.5.1.17). Genes: EAE_21370 (A0A0H3FXP9)
  2 cob(II)alamin + reduced [electron-transfer flavoprotein] + 2 ATP = 2 adenosylcob(III)alamin + 2 triphosphate + oxidized [electron-transfer flavoprotein] + 3 H(+) [RHEA:28671]
  2 cob(II)yrinate a,c diamide + reduced [electron-transfer flavoprotein] + 2 ATP = 2 adenosylcob(III)yrinate a,c-diamide + 2 triphosphate + oxidized [electron-transfer flavoprotein] + 3 H(+) [RHEA:11528]
Step 5 of 7: adenosylcobinamide-phosphate guanylyltransferase (EC 2.7.7.62); adenosylcobinamide kinase (EC 2.7.1.156). Genes: cobU (EAE_23305, A0A0H3FUS5)
  adenosylcob(III)inamide phosphate + GTP + H(+) = adenosylcob(III)inamide-GDP + diphosphate [RHEA:22712]
  adenosylcob(III)inamide + GTP = adenosylcob(III)inamide phosphate + GDP + H(+) [RHEA:15765]
  adenosylcob(III)inamide + ATP = adenosylcob(III)inamide phosphate + ADP + H(+) [RHEA:15769]
Step 7 of 7: adenosylcobinamide-GDP ribazoletransferase (EC 2.7.8.26). Genes: cobS (EAE_23300, A0A0H3G325)
  alpha-ribazole + adenosylcob(III)inamide-GDP = adenosylcob(III)alamin + GMP + H(+) [RHEA:16049]
  alpha-ribazole 5'-phosphate + adenosylcob(III)inamide-GDP = adenosylcob(III)alamin 5'-phosphate + GMP + H(+) [RHEA:23560]

Sub-pathway: precorrin-2 from uroporphyrinogen III
Step 1 of 1: uroporphyrinogen-III C-methyltransferase (EC 2.1.1.107); precorrin-2 dehydrogenase (EC 1.3.1.76); sirohydrochlorin ferrochelatase (EC 4.99.1.4). Genes: cysG (EAE_01905, A0A0H3FJ59), cysG (EAE_05130, A0A0H3FT34)
  uroporphyrinogen III + 2 S-adenosyl-L-methionine = precorrin-2 + 2 S-adenosyl-L-homocysteine + H(+) [RHEA:32459]
  precorrin-2 + NAD(+) = sirohydrochlorin + NADH + 2 H(+) [RHEA:15613]
  siroheme + 2 H(+) = sirohydrochlorin + Fe(2+) [RHEA:24360]
